436397.5 (emmamglass/ProbioticsAndWomensHealth): Histidine metabolism
Organism: Streptomyces sudanensis
17 reactions and 27 genes.
The model file names no subsystems; reactions are grouped by the subsystem or pathway that their identifiers have in BiGG, VMH, KEGG or MetaCyc, so a group may be only a fragment of its pathway.
The model names genes by KEGG entries, such as srn:A4G23_03090. These are probably homologs, not this organism's own genes.

reaction | equation | compartment | EC | gene rule | PMID
Imidazole acetaldehyde:NAD+ oxidoreductase | Imidazole acetaldehyde + H2O + NAD <=> 4-Imidazoleacetate + NADH + 2 H+ | cytosol | 1.2.1.3 | srn:A4G23_03090 or myn:MyAD_13535 or sma:SAVERM_2579 or nml:Namu_1348 or srn:A4G23_03586 or srn:A4G23_00950 | -
4-imidazolone-5-propanoate amidohydrolase | 4-Imidazolone-5-propanoate + H2O => N-Formimino-L-glutamate | cytosol | 3.5.2.7 | hoh:Hoch_3904 or srn:A4G23_02086 | -
N-Formimino-L-glutamate iminohydrolase | N-Formimino-L-glutamate + H2O <=> N-Formyl-L-glutamate + NH3 | cytosol | 3.5.3.13 | mym:A176_005959 or met:M446_1655 | -
N-Formyl-L-glutamate amidohydrolase | N-Formyl-L-glutamate + H2O <=> L-Glutamate + Formate | cytosol | 3.5.1.68 | - | -
5-Amino-2-oxopentanoate:2-oxoglutarate aminotransferase | L-Glutamate + imidazole acetol-phosphate <=> 2-Oxoglutarate + L-histidinol-phosphate | cytosol | 2.6.1.9 | srn:A4G23_01237 or srn:A4G23_01083 or srn:A4G23_02787 | -
HISTIDPHOS-RXN | L-histidinol-phosphate + H2O => L-Histidinol + Phosphate | cytosol | 3.1.3.15 | sve:SVEN_4862 | -
Histidinol dehydrogenase | NAD + L-Histidinol <=> NADH + H+ + L-Histidinal | cytosol | 1.1.1.23 | srn:A4G23_01238 | -
Histidinal dehydrogenase | L-Histidinal + H2O + NAD <=> NADH + 2 H+ + L-Histidine | cytosol | 1.1.1.23 | srn:A4G23_01238 | -
L-Histidine Ammonia-Lyase (Urocanate-Forming) | L-Histidine => Urocanate + NH3 | cytosol | 4.3.1.3 | srn:A4G23_03622 | -
4,5-Dihydro-4-oxo-5-imidazolepropanoate hydro-lyase | 4-Imidazolone-5-propanoate <=> H2O + Urocanate | cytosol | 4.2.1.49 | srn:A4G23_02089 | -
S-adenosyl-L-methionine:L-histidine Nalpha-methyltransferase | 3 S-Adenosyl-L-methionine + L-Histidine <=> Hercynine + 3 S-Adenosyl-homocysteine + 3 H+ | cytosol | 2.1.1.44 | scl:sce7073 or srn:A4G23_05242 | -
Phosphoribosyladenosine Triphosphate:Pyrophosphate Phosphoribosyltransferase | ATP + PRPP => Phosphoribosyl-ATP + PPi + H+ | cytosol | 2.4.2.17 | srn:A4G23_00688 | -
Phosphoribosyl-Atp Pyrophosphatase | H2O + Phosphoribosyl-ATP => PPi + 2 H+ + Phosphoribosyl-AMP | cytosol | 3.6.1.31 | srn:A4G23_00689 | -
1-(5-phospho-D-ribosyl)-AMP 1,6-hydrolase | Phosphoribosyl-AMP + H2O <=> phosphoribosylformiminoaicar-phosphate | cytosol | 3.5.4.19 | srn:A4G23_01228 | -
1-(5-Phosphoribosyl)-5-[(5-Phosphoribosylamino)Methylideneamino]Imidazole-4-Carboxamide Ketol-Isomerase | phosphoribosylformiminoaicar-phosphate <=> phosphoribulosylformimino-AICAR-phosphate | cytosol | 5.3.1.16 | hxa:Halxa_1236 | -
GLUTAMIDOTRANS-RXN | L-Glutamine + phosphoribulosylformimino-AICAR-phosphate => L-Glutamate + H+ + D-erythro-imidazol-glycerol-phosphate + AICAR | cytosol | 2.4.2.-, 4.1.3.-, 4.3.2.10 | srn:A4G23_01231 or rsy:RSUY_05230 or srn:A4G23_01234 | -
D-erythro-1-(Imidazol-4-yl)glycerol 3-phosphate hydro-lyase | D-erythro-imidazol-glycerol-phosphate => imidazole acetol-phosphate + H2O | cytosol | 4.2.1.19 | srn:A4G23_01236 | -

Genes: hxa:Halxa_1236, srn:A4G23_03090, myn:MyAD_13535, sma:SAVERM_2579, nml:Namu_1348, srn:A4G23_03586, srn:A4G23_00950, srn:A4G23_01228, srn:A4G23_03622, sve:SVEN_4862, srn:A4G23_01236, mym:A176_005959, met:M446_1655, srn:A4G23_01238, hoh:Hoch_3904, srn:A4G23_02086, srn:A4G23_01231, rsy:RSUY_05230, srn:A4G23_01234, srn:A4G23_01237, srn:A4G23_01083, srn:A4G23_02787, srn:A4G23_00688, srn:A4G23_00689, srn:A4G23_02089, scl:sce7073, srn:A4G23_05242